A KEGG organism pathway
Organism: Podospora anserina (Eukaryotes > Fungi > Ascomycetes > Sordariomycetes)
The steps and any description are KEGG's general ones. This genome's genes are matched to them by orthology.

## Genes
  PODANSg6264: hypothetical protein [K02927]
  PODANSg1887: hypothetical protein [K02977]
  PODANSg6189: hypothetical protein [K03178; EC 6.2.1.45]
  PODANSg5155: hypothetical protein [K10684; EC 6.2.1.45]
  PODANSg6415: hypothetical protein [K10685; EC 6.2.1.45]
  PODANSg10138: hypothetical protein [K10686; EC 6.2.1.64]
  PODANSg7385: hypothetical protein [K10573; EC 2.3.2.23]
  PODANSg09647: hypothetical protein [K06688; EC 2.3.2.23]
  PODANSg1797: hypothetical protein [K06689; EC 2.3.2.23]
  PODANS72p129: hypothetical protein [K10575; EC 2.3.2.23]
  PODANSg8751: hypothetical protein [K04555; EC 2.3.2.23]
  PODANSg3119: hypothetical protein [K10576; EC 2.3.2.23]
  PODANSg8829: hypothetical protein [K10577]
  PODANSg8022: hypothetical protein [K10578; EC 2.3.2.23]
  PODANSg1015: hypothetical protein [K04554; EC 2.3.2.23]
  PODANSg8267: hypothetical protein [K04649; EC 2.3.2.23]
  PODANSg4503: hypothetical protein [K10580; EC 2.3.2.23]
  PODANSg8905: hypothetical protein [K02207; EC 2.3.2.23]
  PODANSg5636: hypothetical protein [K10688; EC 2.3.2.23, 2.3.2.25]
  PODANSg2051: hypothetical protein [K10585; EC 2.3.2.23]
  PODANSg2930: hypothetical protein [K10589; EC 2.3.2.26]
  PODANSg3247: hypothetical protein [K10590; EC 2.3.2.26]
  PODANSg928: hypothetical protein [K10591; EC 2.3.2.26]
  PODANSg6603: hypothetical protein [K10592; EC 2.3.2.26]
  PODANSg6477: hypothetical protein [K10597; EC 2.3.2.27]
  PODANSg7612: hypothetical protein [K09561; EC 2.3.2.27]
  PODANSg5476: hypothetical protein [K10598; EC 5.2.1.8]
  PODANSg2510: hypothetical protein [K10599; EC 2.3.2.27]
  PODANSg5465: hypothetical protein [K04706; EC 2.3.2.-]
  PODANSg9057: hypothetical protein [K10601; EC 2.3.2.27]
  PODANSg5275: hypothetical protein [K03868; EC 2.3.2.32]
  PODANSg3750: hypothetical protein [K03347]
  PODANSg5136: hypothetical protein [K03094]
  PODANSg1857: hypothetical protein [K03362]
  PODANSg4690: hypothetical protein [K03362]
  PODANSg3360: hypothetical protein [K03361]
  PODANSg5405: hypothetical protein [K03361]
  PODANSg4657: hypothetical protein [K10259]
  PODANSg8260: hypothetical protein [K03360]
  PODANSg6936: hypothetical protein [K03872]
  PODANSg09712: hypothetical protein [K03869]
  PODANSg4937: hypothetical protein [K10609]
  PODANSg7535: hypothetical protein [K10610]
  PODANSg2402: hypothetical protein [K03358]
  PODANSg4376: hypothetical protein [K03349]
  PODANSg09710: hypothetical protein [K03363]
  PODANSg8063: hypothetical protein [K03364]
  PODANSg1132: hypothetical protein [K03348]
  PODANSg4798: hypothetical protein [K03350]
  PODANSg5067: hypothetical protein [K03351]
  PODANSg024: hypothetical protein [K03352]
  PODANSg8919: hypothetical protein [K03355]
  PODANSg3890: hypothetical protein [K03357]

Name of this pathway: Ubiquitin mediated proteolysis - Podospora anserina
KEGG pathway pan04120
Class: Genetic Information Processing > Folding, sorting and degradation
